Alanine, aspartate and glutamate metabolism in Copranaerobaculum intestinale
Subsystem of 2692629.3 (emmamglass/ProbioticsAndWomensHealth), a genome-scale metabolic model of Copranaerobaculum intestinale. It holds 14 reactions and 30 genes.
The model file names no subsystems; reactions are grouped by the subsystem or pathway that their identifiers have in BiGG, VMH, KEGG or MetaCyc, so a group may be only a fragment of its pathway.
Gene identifiers with a prefix, such as dav:DESACE_00540, appear to be sequence matches in KEGG and can belong to other species.

- L-Argininosuccinate ⇌ L-Arginine + Fumarate in the cytosol. 2-(Nomega-L-arginino)succinate arginine-lyase (fumarate-forming) (EC 4.3.2.1), encoded by dav:DESACE_00540 or cbol:CGC65_22565.
- L-Aspartate ⇌ NH3 + Fumarate in the cytosol. L-Aspartate ammonia-lyase (EC 3.5.1.38, 4.3.1.1), encoded by nev:NTE_00759 or ciu:G4D55_09780.
- H2O + NAD + L-Alanine ⇌ NADH + NH3 + Pyruvate + H+ in the cytosol. L-Alanine:NAD+ oxidoreductase (deaminating) (EC 1.4.1.1), encoded by erm:EYR00_09320.
- L-Alanine + Glyoxalate ⇌ Pyruvate + Glycine in the cytosol. Alanine--Glyoxylate Aminotransferase (EC 2.6.1.44), encoded by rbg:BG454_05610 or sthr:BXT84_08465.
- 2-Oxoglutarate + L-Alanine ⇌ Pyruvate + L-Glutamate in the cytosol. ALT (EC 2.6.1.2), encoded by lrn:CMV25_06685.
- L-Glutamine + D-fructose-6-phosphate ⇌ L-Glutamate + D-Glucosamine phosphate in the cytosol. Glucosamine--Fructose-6-Phosphate Aminotransferase (Isomerizing) (EC 2.6.1.16), encoded by chv:CHELV3228_0363 or stha:NCTC11429_04791 or lfb:C1X05_09295 or ocy:OSSY52_16920 or spoa:EQM13_15215 or fno:Fnod_0838 or mas:Mahau_0167 or vim:GWK91_05530 or puf:UFO1_0626.
- ATP + NH3 + L-Glutamate → ADP + Phosphate + L-Glutamine + H+ in the cytosol. Glutamate-Ammonia Ligase (EC 6.3.1.2), encoded by aarg:Aargi30884_10610.
- H2O + L-Glutamine → NH3 + L-Glutamate in the cytosol. GLUN (EC 3.5.1.2, 3.5.1.38, 6.3.5.4), encoded by bamb:BAPNAU_2671 or haxi:HAALTHF_04080n or ctc:CTC_01706.
- NADP + 2 L-Glutamate ⇌ NADPH + 2-Oxoglutarate + L-Glutamine + H+ in the cytosol. GOGAT (EC 1.4.1.13), encoded by dori:FH5T_11755 or erb:A4V01_12170 or str:Sterm_0793.
- H2O + NADP + L-Glutamate ⇌ NADPH + NH3 + 2-Oxoglutarate + H+ in the cytosol. Glutamate Dehydrogenase 2 (EC 1.4.1.3, 1.4.1.4), encoded by dori:FH5T_11755 or erb:A4V01_12170 or str:Sterm_0793 or aarg:Aargi30884_02580.
- 2-Oxoglutarate + L-Aspartate ⇌ L-Glutamate + Oxaloacetate in the cytosol. 2-oxoglutarate-glutamate aminotransferase (EC 2.6.1.1), encoded by phar:NCTC13077_00461.
- H2O + ATP + L-Aspartate + L-Glutamine → PPi + AMP + L-Glutamate + 2 H+ + L-Asparagine in the cytosol. AS (EC 6.3.5.4), encoded by ciu:G4D55_09005.
- L-Asparagine + H2O → NH3 + L-Aspartate in the cytosol. ASNN (EC 3.5.1.1, 3.5.1.38), encoded by ftn:FTN_0588 or erb:A4V01_08155.
- ATP + NH3 + L-Aspartate → PPi + AMP + 2 H+ + L-Asparagine in the cytosol. L-Aspartate:ammonia ligase (AMP-forming) (EC 6.3.1.1, 6.3.5.4), encoded by ciu:G4D55_08460.